# Aminoacyl-tRNA biosynthesis - Gordonia sp. KTR9
KEGG pathway gor00970
Organism: Gordonia sp. KTR9 (Prokaryotes > Bacteria > Actinomycetota > Gordonia)
Derived from the reference map by orthology, which does not show that the pathway is active here.
Class: Genetic Information Processing > Translation

## Reactions
  L-Tyrosine => L-Tyrosyl-tRNA(Tyr). ATP + L-Tyrosine + tRNA(Tyr) <=> AMP + Diphosphate + L-Tyrosyl-tRNA(Tyr) (R02918, EC 6.1.1.1). Catalysed by tyrosyl-tRNA synthetase: KTR9_2707.
  L-Alanine => L-Alanyl-tRNA. ATP + L-Alanine + tRNA(Ala) <=> AMP + Diphosphate + L-Alanyl-tRNA (R03038, EC 6.1.1.7). Catalysed by alanyl-tRNA synthetase: KTR9_2240.
  L-Arginine => L-Arginyl-tRNA(Arg). ATP + L-Arginine + tRNA(Arg) <=> AMP + Diphosphate + L-Arginyl-tRNA(Arg) (R03646, EC 6.1.1.19). Catalysed by arginyl-tRNA synthetase: KTR9_1846.
  L-Asparaginyl-tRNA(Asn) => L-Aspartyl-tRNA(Asn). L-Asparaginyl-tRNA(Asn) + L-Glutamate + Orthophosphate + ADP <=> L-Aspartyl-tRNA(Asn) + L-Glutamine + ATP + H2O (R04212, EC 6.3.5.6). Catalysed by aspartyl-tRNA(Asn)/glutamyl-tRNA(Gln) amidotransferase subunit A: KTR9_3283, KTR9_4014; aspartyl-tRNA(Asn)/glutamyl-tRNA(Gln) amidotransferase subunit B: KTR9_3276; aspartyl-tRNA(Asn)/glutamyl-tRNA(Gln) amidotransferase subunit C: KTR9_3284.
  L-Cysteine => L-Cysteinyl-tRNA(Cys). ATP + L-Cysteine + tRNA(Cys) <=> AMP + Diphosphate + L-Cysteinyl-tRNA(Cys) (R03650, EC 6.1.1.16). Catalysed by cysteinyl-tRNA synthetase: KTR9_0877.
  Glutaminyl-tRNA => L-Glutamyl-tRNA(Gln). Glutaminyl-tRNA + L-Glutamate + Orthophosphate + ADP <=> L-Glutamyl-tRNA(Gln) + L-Glutamine + ATP + H2O (R03905, EC 6.3.5.7). Catalysed by aspartyl-tRNA(Asn)/glutamyl-tRNA(Gln) amidotransferase subunit A: KTR9_3283, KTR9_4014; aspartyl-tRNA(Asn)/glutamyl-tRNA(Gln) amidotransferase subunit B: KTR9_3276; aspartyl-tRNA(Asn)/glutamyl-tRNA(Gln) amidotransferase subunit C: KTR9_3284.
  Glycine => Glycyl-tRNA(Gly). ATP + Glycine + tRNA(Gly) <=> AMP + Diphosphate + Glycyl-tRNA(Gly) (R03654, EC 6.1.1.14). Catalysed by glycyl-tRNA synthetase: KTR9_3143.
  L-Histidine => L-Histidyl-tRNA(His). ATP + L-Histidine + tRNA(His) <=> AMP + Diphosphate + L-Histidyl-tRNA(His) (R03655, EC 6.1.1.21). Catalysed by histidyl-tRNA synthetase: KTR9_2228.
  L-Isoleucine => L-Isoleucyl-tRNA(Ile). ATP + L-Isoleucine + tRNA(Ile) <=> AMP + Diphosphate + L-Isoleucyl-tRNA(Ile) (R03656, EC 6.1.1.5). Catalysed by isoleucyl-tRNA synthetase: KTR9_2998.
  L-Leucine => L-Leucyl-tRNA. ATP + L-Leucine + tRNA(Leu) <=> AMP + Diphosphate + L-Leucyl-tRNA (R03657, EC 6.1.1.4). Catalysed by leucyl-tRNA synthetase: KTR9_4724.
  L-Lysine => L-Lysyl-tRNA. ATP + L-Lysine + tRNA(Lys) <=> AMP + Diphosphate + L-Lysyl-tRNA (R03658, EC 6.1.1.6). Catalysed by lysyl-tRNA synthetase, class II: KTR9_0120, KTR9_3927.
  L-Methionine => L-Methionyl-tRNA. ATP + L-Methionine + tRNA(Met) <=> AMP + Diphosphate + L-Methionyl-tRNA (R03659, EC 6.1.1.10). Catalysed by methionyl-tRNA synthetase: KTR9_1419.
  L-Methionyl-tRNA + 10-Formyltetrahydrofolate <=> Tetrahydrofolate + N-Formylmethionyl-tRNA (R03940, EC 2.1.2.9). Catalysed by methionyl-tRNA formyltransferase: KTR9_2265.
  L-Phenylalanine => L-Phenylalanyl-tRNA(Phe). ATP + L-Phenylalanine + tRNA(Phe) <=> AMP + Diphosphate + L-Phenylalanyl-tRNA(Phe) (R03660, EC 6.1.1.20). Catalysed by phenylalanyl-tRNA synthetase alpha chain: KTR9_2719; phenylalanyl-tRNA synthetase beta chain: KTR9_2718.
  L-Proline => L-Prolyl-tRNA(Pro). ATP + L-Proline + tRNA(Pro) <=> AMP + Diphosphate + L-Prolyl-tRNA(Pro) (R03661, EC 6.1.1.15). Catalysed by prolyl-tRNA synthetase: KTR9_2071.
  L-Serine => L-Seryl-tRNA(Ser). ATP + L-Serine + tRNA(Ser) <=> AMP + Diphosphate + L-Seryl-tRNA(Ser) (R03662, EC 6.1.1.11). Catalysed by seryl-tRNA synthetase: KTR9_0178.
  L-Threonine => L-Threonyl-tRNA(Thr). ATP + L-Threonine + tRNA(Thr) <=> AMP + Diphosphate + L-Threonyl-tRNA(Thr) (R03663, EC 6.1.1.3). Catalysed by threonyl-tRNA synthetase: KTR9_2204.
  L-Tryptophan => L-Tryptophanyl-tRNA(Trp). ATP + L-Tryptophan + tRNA(Trp) <=> AMP + Diphosphate + L-Tryptophanyl-tRNA(Trp) (R03664, EC 6.1.1.2). Catalysed by tryptophanyl-tRNA synthetase: KTR9_1700.
  L-Valine => L-Valyl-tRNA(Val). ATP + L-Valine + tRNA(Val) <=> AMP + Diphosphate + L-Valyl-tRNA(Val) (R03665, EC 6.1.1.9). Catalysed by valyl-tRNA synthetase: KTR9_1982.
  L-Aspartate => L-Aspartyl-tRNA(Asp). tRNA(Asp) + L-Aspartate + ATP <=> L-Aspartyl-tRNA(Asp) + Diphosphate + AMP (R05577, EC 6.1.1.12). Catalysed by aspartyl-tRNA synthetase: KTR9_2234.
  L-Glutamate => L-Glutamyl-tRNA(Glu). tRNA(Glu) + L-Glutamate + ATP <=> L-Glutamyl-tRNA(Glu) + Diphosphate + AMP (R05578, EC 6.1.1.17). Catalysed by glutamyl-tRNA synthetase: KTR9_0349, KTR9_3257.
  L-Serine => L-Seryl-tRNA(Sec). ATP + L-Serine + tRNA(Sec) <=> AMP + Diphosphate + L-Seryl-tRNA(Sec) (R08218, EC 6.1.1.11). Catalysed by seryl-tRNA synthetase: KTR9_0178.

## Other genes on the map
  KTR9_T002: tRNA-Ala [K14218]
  KTR9_T021: tRNA-Ala [K14218]
  KTR9_T043: tRNA-Ala [K14218]
  KTR9_T006: tRNA-Arg [K14219]
  KTR9_T020: tRNA-Arg [K14219]
  KTR9_T024: tRNA-Arg [K14219]
  KTR9_T028: tRNA-Arg [K14219]
  KTR9_T039: tRNA-Asn [K14220]
  KTR9_T018: tRNA-Asp [K14221]
  KTR9_T032: tRNA-Cys [K14222]
  KTR9_T022: tRNA-Gln [K14223]
  KTR9_T042: tRNA-Gln [K14223]
  KTR9_T017: tRNA-Glu [K14224]
  KTR9_T041: tRNA-Glu [K14224]
  KTR9_T029: tRNA-Gly [K14225]
  KTR9_T033: tRNA-Gly [K14225]
  KTR9_T045: tRNA-Gly [K14225]
  KTR9_T027: tRNA-His [K14226]
  KTR9_T001: tRNA-Ile [K14227]
  KTR9_T003: tRNA-Leu [K14228]
  KTR9_T023: tRNA-Leu [K14228]
  KTR9_T025: tRNA-Leu [K14228]
  KTR9_T035: tRNA-Leu [K14228]
  KTR9_T037: tRNA-Leu [K14228]
  KTR9_T016: tRNA-Lys [K14229]
  KTR9_T026: tRNA-Lys [K14229]
  KTR9_T014: tRNA-Met [K14230]
  KTR9_T040: tRNA-Met [K14230]
  KTR9_T044: tRNA-Met [K14230]
  KTR9_T019: tRNA-Phe [K14231]
  KTR9_T009: tRNA-Pro [K14232]
  KTR9_T030: tRNA-Pro [K14232]
  KTR9_T036: tRNA-Pro [K14232]
  KTR9_T004: tRNA-Ser [K14233]
  KTR9_T005: tRNA-Ser [K14233]
  KTR9_T007: tRNA-Ser [K14233]
  KTR9_T008: tRNA-Ser [K14233]
  KTR9_T010: tRNA-Thr [K14234]
  KTR9_T011: tRNA-Thr [K14234]
  KTR9_T013: tRNA-Thr [K14234]
  KTR9_T015: tRNA-Trp [K14235]
  KTR9_T012: tRNA-Tyr [K14236]
  KTR9_T031: tRNA-Val [K14237]
  KTR9_T034: tRNA-Val [K14237]
  KTR9_T038: tRNA-Val [K14237]
